Pyrimidine biosynthesis in Hoyosella subflava DQS3-9A1

Genome GCF_000214175.1 (Actinomycetota); 9 of 10 orthologous groups present.

- PyrB, Asparta (COG0540; Hte carbamoyltransferase, catalytic subunit): AS9A_RS08965 (WP_013806652.1, 316 aa)
- AllB, Dihydroorotase (COG0044; EC 3.5.2.3): AS9A_RS08970 (WP_013806653.1, 438 aa)
- PyrD, Dihydroorotate dehydrogenase (COG0167; EC 1.3.5.2): AS9A_RS09450 (WP_013806749.1, 361 aa), AS9A_RS12005 (WP_013807288.1, 666 aa)
- PyrE, Orotate phosphoribosyltransferase (COG0461; EC 2.4.2.10): AS9A_RS19480 (WP_013808856.1, 184 aa)
- PyrF, Orotidine-5'-phosphate decarboxylase (COG0284; EC 4.1.1.23): AS9A_RS08990 (WP_013806657.1, 278 aa)
- Adk, Adenylate kinase (COG0563; EC 2.7.4.3): AS9A_RS02400 (WP_013805299.1, 181 aa)
- PyrH, Uridylate kinase (COG0528; EC 2.7.4.22): AS9A_RS07650 (WP_013806381.1, 243 aa)
- Ndk, Nucleoside diphosphate kinase (COG0105; EC 2.7.4.6): AS9A_RS05430 (WP_041450887.1, 137 aa)
- PyrG, CTP synthase (UTP-ammonia lyase) (COG0504; EC 6.3.4.2): AS9A_RS07390 (WP_013806329.1, 578 aa)
Not found in this genome: PyrC (COG0418)
